Pentose and glucuronate interconversions - Novosphingobium rhizosphaerae
KEGG pathway nrz00040
Organism: Novosphingobium rhizosphaerae (Prokaryotes > Bacteria > Alphaproteobacteria > Novosphingobium)
Derived from the reference map by orthology, which does not show that the pathway is active here.
Only part of this genome's gene assignments is listed here.
Class: Metabolism > Carbohydrate metabolism

Reactions:
  D-Xylulose <=> D-Xylulose 5-phosphate. ATP + D-Xylulose <=> ADP + D-Xylulose 5-phosphate (R01639, EC 2.7.1.17). Catalysed by xylulokinase: xylB (R9J51_23175).
  L-Xylulose <=> L-Lyxose (R01906, EC 5.3.1.-). Catalysed by L-rhamnose isomerase / sugar isomerase: rhaI (R9J51_12680).
